L-cysteine biosynthesis in Pseudoalteromonas tunicata D2

Class: Amino-acid biosynthesis. Proteins placed by automatic annotation (unreviewed entries).

Sub-pathway: L-cysteine from L-serine
Step 1 of 2: serine O-acetyltransferase (EC 2.3.1.30). Genes: PTD2_08934 (A4C992)
  L-serine + acetyl-CoA = O-acetyl-L-serine + CoA [RHEA:24560]
Step 2 of 2: cysteine synthase (EC 2.5.1.47). Genes: PTD2_18255 (A4CBQ4)
  O-acetyl-L-serine + hydrogen sulfide = L-cysteine + acetate [RHEA:14829]
